Organism: Pseudonocardia cypriaca. Proteins placed by automatic annotation (unreviewed entries).

Sub-pathway: 4-amino-2-methyl-5-diphosphomethylpyrimidine from 5-amino-1-(5-phospho-D-ribosyl)imidazole
Step 2 of 3: hydroxymethylpyrimidine kinase (EC 2.7.1.49); phosphooxymethylpyrimidine kinase (EC 2.7.4.7). Genes: FB388_6970 (A0A543FNW7)
  4-amino-5-hydroxymethyl-2-methylpyrimidine + ATP = 4-amino-2-methyl-5-(phosphooxymethyl)pyrimidine + ADP + H(+) [RHEA:23096]
  4-amino-2-methyl-5-(phosphooxymethyl)pyrimidine + ATP = 4-amino-2-methyl-5-(diphosphooxymethyl)pyrimidine + ADP [RHEA:19893]

Sub-pathway: thiamine phosphate from 4-amino-2-methyl-5-diphosphomethylpyrimidine and 4-methyl-5-(2-phosphoethyl)-thiazole
Step 1 of 1: thiamine phosphate synthase (EC 2.5.1.3). Genes: thiE (FB388_7033, A0A543FP16)
  2-[(2R,5Z)-2-carboxy-4-methylthiazol-5(2H)-ylidene]ethyl phosphate + 4-amino-2-methyl-5-(diphosphooxymethyl)pyrimidine + 2 H(+) = thiamine phosphate + CO2 + diphosphate [RHEA:47844]
  2-(2-carboxy-4-methylthiazol-5-yl)ethyl phosphate + 4-amino-2-methyl-5-(diphosphooxymethyl)pyrimidine + 2 H(+) = thiamine phosphate + CO2 + diphosphate [RHEA:47848]
  4-methyl-5-(2-phosphooxyethyl)-thiazole + 4-amino-2-methyl-5-(diphosphooxymethyl)pyrimidine + H(+) = thiamine phosphate + diphosphate [RHEA:22328]

Sub-pathway: thiamine diphosphate from thiamine phosphate
Step 1 of 1: thiamine-phosphate kinase (EC 2.7.4.16). Genes: thiL (FB388_5133, A0A543FVY9)
  thiamine phosphate + ATP = thiamine diphosphate + ADP [RHEA:15913]

Not placed at a step:
Member: glycine oxidase (EC 1.4.3.19). Genes: FB388_7032 (A0A543FP97)
  glycine + O2 + H2O = glyoxylate + H2O2 + NH4(+) [RHEA:11532]
Member: phosphomethylpyrimidine synthase (EC 4.1.99.17). Genes: thiC (FB388_6969, A0A543FP94)
  5-amino-1-(5-phospho-beta-D-ribosyl)imidazole + S-adenosyl-L-methionine = 4-amino-2-methyl-5-(phosphooxymethyl)pyrimidine + CO + 5'-deoxyadenosine + formate + L-methionine + 3 H(+) [RHEA:24840]
Member: thiazole synthase (EC 2.8.1.10). Genes: thiG (FB388_7030, A0A543FPF0)
  [ThiS sulfur-carrier protein]-C-terminal-Gly-aminoethanethioate + 2-iminoacetate + 1-deoxy-D-xylulose 5-phosphate = [ThiS sulfur-carrier protein]-C-terminal Gly-Gly + 2-[(2R,5Z)-2-carboxy-4-methylthiazol-5(2H)-ylidene]ethyl phosphate + 2 H2O + H(+) [RHEA:26297]
Member: aminopyrimidine aminohydrolase (EC 3.5.99.2). Genes: FB388_6751 (A0A543FN83), FB388_0486 (A0A543GAX4)
  4-amino-5-aminomethyl-2-methylpyrimidine + H2O = 4-amino-5-hydroxymethyl-2-methylpyrimidine + NH4(+) [RHEA:31799]
  thiamine + H2O = 5-(2-hydroxyethyl)-4-methylthiazole + 4-amino-5-hydroxymethyl-2-methylpyrimidine + H(+) [RHEA:17509]

Pathway: thiamine diphosphate biosynthesis (cofactor biosynthesis) in Pseudonocardia cypriaca.
